L-proline biosynthesis in Candidatus Thioglobus autotrophicus

Class: Amino-acid biosynthesis. Proteins placed by automatic annotation (unreviewed entries).

Sub-pathway: L-glutamate 5-semialdehyde from L-glutamate
Step 1 of 2: glutamate 5-kinase (EC 2.7.2.11). Genes: proB (SP60_00795, A0A0M5LIZ4)
  L-glutamate + ATP = L-glutamyl 5-phosphate + ADP [RHEA:14877]
Step 2 of 2: glutamate-5-semialdehyde dehydrogenase (EC 1.2.1.41). Genes: proA (SP60_05035, A0A0M4PKU2)
  L-glutamate 5-semialdehyde + phosphate + NADP(+) = L-glutamyl 5-phosphate + NADPH + H(+) [RHEA:19541]

Sub-pathway: L-proline from L-glutamate 5-semialdehyde
Step 1 of 1: pyrroline-5-carboxylate reductase (EC 1.5.1.2). Genes: proC (SP60_04775, A0A0M4P960)
  L-proline + NADP(+) = (S)-1-pyrroline-5-carboxylate + NADPH + 2 H(+) [RHEA:14109]
  L-proline + NAD(+) = (S)-1-pyrroline-5-carboxylate + NADH + 2 H(+) [RHEA:14105]
